MapMan bin: Protein modification > phosphorylation > protein serine/threonine phosphatase superfamily > PPM/PP2C Mn/Mg-dependent phosphatase families > clade H phosphatase
Species: Setaria italica
Database: MapMan bin assignment (PLAZA 5.0)
Identifier: 18.4.25.2.8
Parent bin: Protein modification > phosphorylation > protein serine/threonine phosphatase superfamily > PPM/PP2C Mn/Mg-dependent phosphatase families

Genes assigned to this bin (7):
Seita.1G203100, Seita.2G231400, Seita.2G441200, Seita.5G180000, Seita.7G117000, Seita.9G376000, Seita.9G433400
